Organism: Microvirga lotononidis. Proteins placed by automatic annotation (unreviewed entries).

Member: L-rhamnose mutarotase (EC 5.1.3.32). Genes: rhaM (MicloDRAFT_00046620, I4YVU2)
  alpha-L-rhamnose = beta-L-rhamnose [RHEA:25584]

Pathway: L-rhamnose metabolism (carbohydrate metabolism) in Microvirga lotononidis.
